Plant-pathogen interaction - Helianthus annuus (common sunflower)
KEGG pathway han04626
Organism: Helianthus annuus (common sunflower) (Eukaryotes > Plants > Eudicots > Daisy family)
Genes are placed on KEGG's reference pathway by orthology. The organism may not use every step.
Class: Organismal Systems > Environmental adaptation

Plants lack animal-like adaptive immunity mechanisms, and therefore have evolved a specific system with multiple layers against invading pathogens. The primary response includes the perception of pathogens by cell-surface pattern-recognition receptors (PRRs) and is referred to as PAMP-triggered immunity (PTI). Activation of FLS2 and EFR triggers MAPK signaling pathway that activates defense genes for antimictobial compounds. The increase in the cytosolic Ca2+ concentration is also a regulator for production of reactive oxygen species and localized programmed cell death/hypersensitive response. The secondary response is called effector-triggered immunity (ETI). Pathogens can acquire the ability to suppress PTI by directly injecting effector proteins into the plant cell through secretion systems. In addition, pathogens can manipulate plant hormone signaling pathways to evade host immune responses using coronatine toxin. Some plants possess specific intracellular surveillance proteins (R proteins) to monitor the presence of pathogen virulence proteins. This ETI occurs with localized programmed cell death to arrest pathogen growth, resulting in cultivar-specific disease resistance.

Interactions and regulation (reference wiring, genes placed by orthology)
110885430 [FLS2] group (110885430 [FLS2], 110885431 [FLS2], 110885435 [FLS2], 110885438 [FLS2], 110913757 [FLS2], 110937322 [FLS2]) binds 110921356 [BAK1]/110928984 [BAK1] and 110869239 [CNGC] group (110869239 [CNGC], 110901126 [CNGC], 110903207 [CNGC], 110905168 [CNGC], 110908362 [CNGC], 110910825 [CNGC], 110927073 [CNGC], 110929742 [CNGC]).
Calcium cation activates 110868690 [CALM] group (110868690 [CALM], 110869448 [CALM], 110876799 [CALM], 110884076 [CALM], 110884901 [CALM], 110891529 [CALM], 110892564 [CALM], 110892847 [CALM], 110895843 [CALM], 110899780 [CALM], 110908317 [CALM], 110911069 [CALM], 110911070 [CALM], 110916918 [CALM], 110921342 [CALM], 110930828 [CALM], 110938016 [CALM], 110940004 [CALM], 110940974 [CALM], 110866381 [CML], 110867244 [CML], 110867249 [CML], 110869082 [CML], 110874607 [CML], 110878425 [CML], 110884438 [CML], 110884918 [CML], 110889351 [CML], 110897989 [CML], 110907386 [CML], 110908921 [CML], 110910095 [CML], 110911250 [CML], 110911323 [CML], 110913516 [CML], 110916481 [CML], 110916866 [CML], 110918680 [CML], 110921413 [CML], 110922095 [CML], 110922841 [CML], 110930699 [CML], 110932782 [CML], 110940116 [CML], 110942146 [CML], 110943201 [CML], 110944664 [CML]), 110864853 [CPK] group (110864853 [CPK], 110865793 [CPK], 110866405 [CPK], 110866787 [CPK], 110867206 [CPK], 110867810 [CPK], 110868253 [CPK], 110868452 [CPK], 110868461 [CPK], 110871882 [CPK], 110872972 [CPK], 110873588 [CPK], 110873785 [CPK], 110878478 [CPK], 110878611 [CPK], 110878783 [CPK], 110879733 [CPK], 110880087 [CPK], 110880307 [CPK], 110882744 [CPK], 110885016 [CPK], 110885524 [CPK], 110889148 [CPK], 110890288 [CPK], 110890290 [CPK], 110891098 [CPK], 110894677 [CPK], 110895679 [CPK], 110897297 [CPK], 110897402 [CPK], 110897592 [CPK], 110898220 [CPK], 110899462 [CPK], 110899746 [CPK], 110903873 [CPK], 110908201 [CPK], 110908324 [CPK], 110909911 [CPK], 110910790 [CPK], 110911650 [CPK], 110912477 [CPK], 110912508 [CPK], 110915472 [CPK], 110916110 [CPK], 110916330 [CPK], 110918063 [CPK], 110924735 [CPK], 110925025 [CPK], 110927249 [CPK], 110929087 [CPK], 110930824 [CPK], 110937525 [CPK], 110939632 [CPK], 110939818 [CPK], 110940993 [CPK], 118486305 [CPK]) and 110865449 [RBOH] group (110865449 [RBOH], 110870266 [RBOH], 110921039 [RBOH], 110941781 [RBOH]).
Calcium cation indirectly activates 110864512 [MPK4]/110937644 [MPK4] and 110873325 [MPK3] group (110873325 [MPK3], 110939907 [MPK3], 110878310 [MPK6], 110890745 [MPK6]).
110864853 [CPK] group activates 110865449 [RBOH] group by phosphorylation.
110868690 [CALM] group activates 110915439 [NOA1].
110864512 [MPK4]/110937644 [MPK4] indirectly activates 110869273 [WRKY33] group (110869273 [WRKY33], 110873218 [WRKY33], 110884429 [WRKY33], 110915516 [WRKY33], 110937195 [WRKY33]).
110873325 [MPK3] group indirectly activates 110922561 [WRKY29] group (110922561 [WRKY29], 110864423 [WRKY22], 110864810 [WRKY22], 110885886 [WRKY22], 110906043 [WRKY22], 110917147 [WRKY22], 110922953 [WRKY22], 110937590 [WRKY22]).
110885430 [FLS2] group activates 110890305 [MEKK1].
110890305 [MEKK1] indirectly activates 110864512 [MPK4]/110937644 [MPK4].
110890305 [MEKK1] activates 110877101 [MAP2K1]/110886928 [MAP2K1] and 110886398 [MKK4_5]/110894153 [MKK4_5]/110935435 [MKK4_5] by phosphorylation.
110886398 [MKK4_5]/110894153 [MKK4_5]/110935435 [MKK4_5] activates 110873325 [MPK3] group by phosphorylation.
110877101 [MAP2K1]/110886928 [MAP2K1] activates 110864512 [MPK4]/110937644 [MPK4] by phosphorylation.
110877101 [MAP2K1]/110886928 [MAP2K1] indirectly activates 110873325 [MPK3] group.

Genes
110911402: glycerol kinase [K00864; EC 2.7.1.30]
110865540: probable cysteine protease RD19D [K01373; EC 3.4.22.41]
110873074: cysteine proteinase 15A [K01373; EC 3.4.22.41]
110886044: cysteine protease RD19A [K01373; EC 3.4.22.41]
110916173: cysteine proteinase 15A [K01373; EC 3.4.22.41]
110938200: cysteine protease RD19A [K01373; EC 3.4.22.41]
110941314: cysteine proteinase 15A [K01373; EC 3.4.22.41]
110868690: probable calcium-binding protein CML46 [K02183]
110869448: probable calcium-binding protein CML46 [K02183]
110876799: probable calcium-binding protein CML45 [K02183]
110884076: calmodulin [K02183]
110884901: calmodulin-7 [K02183]
110891529: calcium-binding protein CP1 [K02183]
110892564: probable calcium-binding protein CML46 [K02183]
110892847: probable calcium-binding protein CML46 [K02183]
110895843: calmodulin-7 [K02183]
110899780: calmodulin-7 [K02183]
110908317: calmodulin-7 [K02183]
110911069: probable calcium-binding protein CML46 [K02183]
110911070: probable calcium-binding protein CML46 [K02183]
110916918: probable calcium-binding protein CML45 [K02183]
110921342: probable calcium-binding protein CML46 [K02183]
110930828: calmodulin [K02183]
110938016: calmodulin-7 [K02183]
110940004: calmodulin-7 isoform X1 [K02183]
110940974: calcium-binding protein CP1 [K02183]
110885200: elongation factor Tu, chloroplastic-like [K02358]
110915765: elongation factor Tu, chloroplastic [K02358]
110920409: elongation factor Tu, mitochondrial [K02358]
110943384: elongation factor Tu, mitochondrial [K02358]
110898995: heat shock cognate protein 80 [K04079]
110899004: heat shock cognate protein 80 [K04079]
110905128: heat shock protein 83 [K04079]
110905129: heat shock protein 83-like [K04079]
110905130: heat shock protein 83-like [K04079]
110929983: heat shock cognate protein 80 [K04079]
110877101: mitogen-activated protein kinase kinase 6 isoform X1 [K04368; EC 2.7.12.2]
110886928: mitogen-activated protein kinase kinase 6 [K04368; EC 2.7.12.2]
110869239: cyclic nucleotide-gated ion channel 1 [K05391]
110901126: protein CNGC15b [K05391]
110903207: cyclic nucleotide-gated ion channel 17 [K05391]
110905168: cyclic nucleotide-gated ion channel 1 [K05391]
110908362: probable cyclic nucleotide-gated ion channel 20, chloroplastic [K05391]
110910825: putative cyclic nucleotide-gated ion channel 8 isoform X1 [K05391]
110927073: protein CNGC15b [K05391]
110929742: cyclic nucleotide-gated ion channel 4 isoform X1 [K05391]
110873297: heat shock protein 90-5, chloroplastic [K09487]
110894690: endoplasmin homolog [K09487]
110897322: endoplasmin homolog isoform X1 [K09487]
110914993: heat shock protein 90-5, chloroplastic [K09487]
110929584: heat shock protein 90-6, mitochondrial [K09487]
110897719: protein SGT1 homolog B [K12795]
110864853: CDPK-related kinase 3 [K13412; EC 2.7.11.1]
110865793: calcium-dependent protein kinase 34 [K13412; EC 2.7.11.1]
110866405: CDPK-related kinase 1 [K13412; EC 2.7.11.1]
110866787: calcium-dependent protein kinase 2 [K13412; EC 2.7.11.1]
110867206: calcium-dependent protein kinase 7 [K13412; EC 2.7.11.1]
110867810: calcium-dependent protein kinase 1 [K13412; EC 2.7.11.1]
110868253: calcium-dependent protein kinase 1 [K13412; EC 2.7.11.1]
110868452: calcium-dependent protein kinase 20 [K13412; EC 2.7.11.1]
110868461: calcium-dependent protein kinase 26 [K13412; EC 2.7.11.1]
110871882: calcium-dependent protein kinase 5-like [K13412; EC 2.7.11.1]
110872972: CDPK-related kinase 4 [K13412; EC 2.7.11.1]
110873588: calcium-dependent protein kinase 9 [K13412; EC 2.7.11.1]
110873785: calcium-dependent protein kinase SK5 [K13412; EC 2.7.11.1]
110878478: calcium-dependent protein kinase 28 isoform X1 [K13412; EC 2.7.11.1]
110878611: calcium and calcium/calmodulin-dependent serine/threonine-protein kinase DMI-3 [K13412; EC 2.7.11.1]
110878783: calcium-dependent protein kinase 11 [K13412; EC 2.7.11.1]
110879733: calcium-dependent protein kinase 30-like [K13412; EC 2.7.11.1]
110880087: calcium-dependent protein kinase 26 [K13412; EC 2.7.11.1]
110880307: calcium-dependent protein kinase 20 [K13412; EC 2.7.11.1]
110882744: calcium-dependent protein kinase 26 [K13412; EC 2.7.11.1]
110885016: calcium-dependent protein kinase 24 [K13412; EC 2.7.11.1]
110885524: calcium-dependent protein kinase 7 [K13412; EC 2.7.11.1]
110889148: calcium-dependent protein kinase 1 [K13412; EC 2.7.11.1]
110890288: calcium-dependent protein kinase 9 [K13412; EC 2.7.11.1]
110890290: calcium-dependent protein kinase 8 [K13412; EC 2.7.11.1]
110891098: calcium-dependent protein kinase 20 [K13412; EC 2.7.11.1]
110894677: calcium-dependent protein kinase 29 [K13412; EC 2.7.11.1]
110895679: CDPK-related protein kinase [K13412; EC 2.7.11.1]
110897297: calcium-dependent protein kinase 29 [K13412; EC 2.7.11.1]
110897402: CDPK-related kinase 7 [K13412; EC 2.7.11.1]
110897592: calcium-dependent protein kinase 8 [K13412; EC 2.7.11.1]
110898220: calcium-dependent protein kinase 26 [K13412; EC 2.7.11.1]
110899462: calcium-dependent protein kinase 28 [K13412; EC 2.7.11.1]
110899746: calcium-dependent protein kinase 17 [K13412; EC 2.7.11.1]
110903873: CDPK-related kinase 5 [K13412; EC 2.7.11.1]
110908201: CDPK-related protein kinase [K13412; EC 2.7.11.1]
110908324: calcium-dependent protein kinase 17 [K13412; EC 2.7.11.1]
110909911: calcium-dependent protein kinase 13 [K13412; EC 2.7.11.1]
110910790: calcium-dependent protein kinase [K13412; EC 2.7.11.1]
110911650: calcium-dependent protein kinase 26 [K13412; EC 2.7.11.1]
110912477: calcium-dependent protein kinase 4 [K13412; EC 2.7.11.1]
110912508: CDPK-related protein kinase-like isoform X1 [K13412; EC 2.7.11.1]
110915472: calcium-dependent protein kinase 28 [K13412; EC 2.7.11.1]
110916110: calcium-dependent protein kinase 10 [K13412; EC 2.7.11.1]
110916330: calcium-dependent protein kinase 13 [K13412; EC 2.7.11.1]
110918063: calcium-dependent protein kinase 26 [K13412; EC 2.7.11.1]
110924735: calcium-dependent protein kinase 7 [K13412; EC 2.7.11.1]
110925025: calcium-dependent protein kinase 26 [K13412; EC 2.7.11.1]
110927249: calcium-dependent protein kinase 24 [K13412; EC 2.7.11.1]
110929087: calcium-dependent protein kinase 28 [K13412; EC 2.7.11.1]
110930824: calcium-dependent protein kinase 7 [K13412; EC 2.7.11.1]
110937525: CDPK-related kinase 3 isoform X1 [K13412; EC 2.7.11.1]
110939632: calcium-dependent protein kinase [K13412; EC 2.7.11.1]
110939818: calcium-dependent protein kinase 7 isoform X1 [K13412; EC 2.7.11.1]
110940993: calcium-dependent protein kinase 1 [K13412; EC 2.7.11.1]
118486305: calcium-dependent protein kinase 18-like isoform X1 [K13412; EC 2.7.11.1]
110886398: mitogen-activated protein kinase kinase 5 [K13413; EC 2.7.12.2]
110894153: mitogen-activated protein kinase kinase 5 [K13413; EC 2.7.12.2]
110935435: mitogen-activated protein kinase kinase 4 [K13413; EC 2.7.12.2]
110890305: mitogen-activated protein kinase kinase kinase 1 [K13414; EC 2.7.11.25]
110921356: BRASSINOSTEROID INSENSITIVE 1-associated receptor kinase 1 [K13416; EC 2.7.10.1, 2.7.11.1]
110928984: BRASSINOSTEROID INSENSITIVE 1-associated receptor kinase 1 isoform X1 [K13416; EC 2.7.10.1, 2.7.11.1]
110885430: LRR receptor-like serine/threonine-protein kinase FLS2 isoform X1 [K13420; EC 2.7.11.1]
110885431: LRR receptor-like serine/threonine-protein kinase FLS2 [K13420; EC 2.7.11.1]
110885435: LRR receptor-like serine/threonine-protein kinase FLS2 [K13420; EC 2.7.11.1]
110885438: LRR receptor-like serine/threonine-protein kinase FLS2 [K13420; EC 2.7.11.1]
110913757: probable LRR receptor-like serine/threonine-protein kinase At3g47570 [K13420; EC 2.7.11.1]
110937322: LRR receptor-like serine/threonine-protein kinase FLS2 [K13420; EC 2.7.11.1]
110869273: probable WRKY transcription factor 26 isoform X1 [K13424]
110873218: probable WRKY transcription factor 26 [K13424]
110884429: probable WRKY transcription factor 33 [K13424]
110915516: probable WRKY transcription factor 26 [K13424]
110937195: WRKY transcription factor WRKY24 isoform X1 [K13424]
110864423: WRKY transcription factor 22 [K13425]
110864810: WRKY transcription factor 22 [K13425]
110885886: probable WRKY transcription factor 27 [K13425]
110906043: WRKY transcription factor 22 [K13425]
110917147: WRKY transcription factor 22 [K13425]
110922953: WRKY transcription factor 22 [K13425]
110937590: WRKY transcription factor 22 [K13425]
110922561: probable WRKY transcription factor 29 [K13426]
110915439: NO-associated protein 1, chloroplastic/mitochondrial [K13427]
110866930: probable serine/threonine-protein kinase PBL7 [K13430; EC 2.7.11.1]
110926326: serine/threonine-protein kinase PBS1 [K13430; EC 2.7.11.1]
110926506: serine/threonine-protein kinase PBS1 [K13430; EC 2.7.11.1]
110939571: serine/threonine-protein kinase PBS1 [K13430; EC 2.7.11.1]
110877898: pathogenesis-related genes transcriptional activator PTI5-like [K13433]
110869641: pathogenesis-related genes transcriptional activator PTI6 [K13434]
110873366: pathogenesis-related genes transcriptional activator PTI6 [K13434]
110913781: pathogenesis-related genes transcriptional activator PTI6 [K13434]
110867647: PTI1-like tyrosine-protein kinase 1 [K13436; EC 2.7.11.1]
110888330: pto-interacting protein 1-like [K13436; EC 2.7.11.1]
110888332: pto-interacting protein 1 [K13436; EC 2.7.11.1]
110912874: PTI1-like tyrosine-protein kinase 3 [K13436; EC 2.7.11.1]
110927239: PTI1-like tyrosine-protein kinase 3 [K13436; EC 2.7.11.1]
110941169: pto-interacting protein 1 [K13436; EC 2.7.11.1]
110865449: respiratory burst oxidase homolog protein E [K13447; EC 1.6.3.-, 1.11.1.-]
110870266: respiratory burst oxidase homolog protein C [K13447; EC 1.6.3.-, 1.11.1.-]
110921039: respiratory burst oxidase homolog protein A isoform X1 [K13447; EC 1.6.3.-, 1.11.1.-]
110941781: respiratory burst oxidase homolog protein C [K13447; EC 1.6.3.-, 1.11.1.-]
110866381: polcalcin Syr v 3 [K13448]
110867244: caltractin isoform X2 [K13448]
110867249: probable calcium-binding protein CML20 [K13448]
110869082: probable calcium-binding protein CML31 [K13448]
110874607: calcium-binding protein CML38-like [K13448]
110878425: calcium-binding protein CML38-like [K13448]
110884438: calcium-binding allergen Bet v 3 [K13448]
110884918: probable calcium-binding protein CML36 [K13448]
110889351: probable calcium-binding protein CML23 [K13448]
110897989: calcium-binding protein CBP [K13448]
110907386: probable calcium-binding protein CML11 [K13448]
110908921: polcalcin Syr v 3 [K13448]
110910095: calcium-binding protein CML38 [K13448]
110911250: uncharacterized protein LOC110911250 isoform X1 [K13448]
110911323: calcium-binding protein CAST [K13448]
110913516: calcium-binding protein CML38 [K13448]
110916481: calcium-binding protein CML42 [K13448]
110916866: probable calcium-binding protein CML15 [K13448]
110918680: probable calcium-binding protein CML48 [K13448]
110921413: calcium-binding protein CML38-like [K13448]
110922095: probable calcium-binding protein CML25 [K13448]
110922841: probable calcium-binding protein CML11 [K13448]
110930699: calmodulin-like protein 3 [K13448]
110932782: probable calcium-binding protein CML20 [K13448]
110940116: calmodulin-like protein 3 [K13448]
110942146: probable calcium-binding protein CML21 [K13448]
110943201: probable calcium-binding protein CML13 [K13448]
110944664: probable calcium-binding protein CML13 [K13448]
110881722: basic form of pathogenesis-related protein 1 [K13449]
110881723: pathogenesis-related protein PR-1 type [K13449]
110883659: pathogenesis-related protein 1A [K13449]
110885396: basic form of pathogenesis-related protein 1 [K13449]
110885507: pathogenesis-related leaf protein 6 [K13449]
110887316: pathogenesis-related leaf protein 4 [K13449]
110909148: pathogenesis-related protein 1A [K13449]
110911991: pathogenesis-related leaf protein 4 [K13449]
110929765: pathogenesis-related protein 1A-like [K13449]
110933105: basic form of pathogenesis-related protein 1 [K13449]
110934313: pathogenesis-related leaf protein 4 [K13449]
110934475: pathogenesis-related protein 1 [K13449]
110935188: pathogenesis-related protein 1A [K13449]
110935189: pathogenesis-related protein PR-1 type [K13449]
110936684: pathogenesis-related protein 1B [K13449]
110936689: pathogenesis-related protein 1B [K13449]
110917097: RPM1-interacting protein 4 [K13456]
118486793: disease resistance protein [K13458]
110867174: receptor-like protein EIX2 [K13466]
110868948: receptor-like protein EIX2 [K13466]
110872225: receptor-like protein EIX1 [K13466]
110880533: receptor-like protein EIX2 [K13466]
110878310: mitogen-activated protein kinase homolog NTF4 [K14512; EC 2.7.11.24]
110890745: mitogen-activated protein kinase homolog NTF4 [K14512; EC 2.7.11.24]
110863790: 3-ketoacyl-CoA synthase 11 [K15397; EC 2.3.1.199]
110867507: 3-ketoacyl-CoA synthase 5 [K15397; EC 2.3.1.199]
110867881: 3-ketoacyl-CoA synthase 12 [K15397; EC 2.3.1.199]
110868800: 3-ketoacyl-CoA synthase 12 [K15397; EC 2.3.1.199]
110873194: 3-ketoacyl-CoA synthase 12 [K15397; EC 2.3.1.199]
110875898: 3-ketoacyl-CoA synthase 9 [K15397; EC 2.3.1.199]
110877067: 3-ketoacyl-CoA synthase 20 [K15397; EC 2.3.1.199]
110877069: 3-ketoacyl-CoA synthase 2 [K15397; EC 2.3.1.199]
110878854: 3-ketoacyl-CoA synthase 10 [K15397; EC 2.3.1.199]
110880890: 3-ketoacyl-CoA synthase 11-like [K15397; EC 2.3.1.199]
110885983: 3-ketoacyl-CoA synthase 9 [K15397; EC 2.3.1.199]
110886259: 3-ketoacyl-CoA synthase 10 [K15397; EC 2.3.1.199]
110889575: 3-ketoacyl-CoA synthase 5 [K15397; EC 2.3.1.199]
110895330: 3-ketoacyl-CoA synthase 9 [K15397; EC 2.3.1.199]
110895450: 3-ketoacyl-CoA synthase 6 [K15397; EC 2.3.1.199]
110898512: 3-ketoacyl-CoA synthase 11 [K15397; EC 2.3.1.199]
110900142: 3-ketoacyl-CoA synthase 20 [K15397; EC 2.3.1.199]
110900541: 3-ketoacyl-CoA synthase 11 [K15397; EC 2.3.1.199]
110903515: 3-ketoacyl-CoA synthase 20 [K15397; EC 2.3.1.199]
110904708: 3-ketoacyl-CoA synthase 19 [K15397; EC 2.3.1.199]
110911701: 3-ketoacyl-CoA synthase 1 [K15397; EC 2.3.1.199]
110911828: 3-ketoacyl-CoA synthase 6 [K15397; EC 2.3.1.199]
110914973: 3-ketoacyl-CoA synthase 4 [K15397; EC 2.3.1.199]
110914980: 3-ketoacyl-CoA synthase 4 [K15397; EC 2.3.1.199]
110915106: 3-ketoacyl-CoA synthase 5 [K15397; EC 2.3.1.199]
110917085: 3-ketoacyl-CoA synthase 11 [K15397; EC 2.3.1.199]
110921628: LOW QUALITY PROTEIN: 3-ketoacyl-CoA synthase 1 [K15397; EC 2.3.1.199]
110923358: 3-ketoacyl-CoA synthase 5 [K15397; EC 2.3.1.199]
110925178: 3-ketoacyl-CoA synthase 1 [K15397; EC 2.3.1.199]
110929271: 3-ketoacyl-CoA synthase 9 [K15397; EC 2.3.1.199]
110930996: 3-ketoacyl-CoA synthase 11 [K15397; EC 2.3.1.199]
110936270: 3-ketoacyl-CoA synthase 4 [K15397; EC 2.3.1.199]
110937516: 3-ketoacyl-CoA synthase 1 [K15397; EC 2.3.1.199]
110940152: 3-ketoacyl-CoA synthase 10 [K15397; EC 2.3.1.199]
110942343: 3-ketoacyl-CoA synthase 13 [K15397; EC 2.3.1.199]
110886005: probable WRKY transcription factor 58 [K18834]
110865842: probable WRKY transcription factor 2 [K18835]
110873546: probable WRKY transcription factor 2 [K18835]
110903575: probable WRKY transcription factor 4 [K18835]
110926168: probable WRKY transcription factor 2 [K18835]
110942188: probable WRKY transcription factor 2 [K18835]
110941441: protein EDS1 [K18875]
110873325: mitogen-activated protein kinase 3 [K20536; EC 2.7.11.24]
110939907: mitogen-activated protein kinase 3 [K20536; EC 2.7.11.24]
110864512: mitogen-activated protein kinase 4 [K20600; EC 2.7.11.24]
110937644: mitogen-activated protein kinase homolog MMK2 [K20600; EC 2.7.11.24]
110940162: cyclic nucleotide-gated ion channel 17 [K27629]
